Target: A6IC30
Organism: Rattus norvegicus (translated from human by orthology)
Identifier: A6IC30

Regulation collected from pathway and interaction resources:
1. A0A0G2JSI8 regulates transcription of A6IC30 [HTRIdb; PMID 20610535]
2. A6HWX2 induces transcription of A6IC30 [ExTRI, NTNU.Curated; PMID 20171206]